Organism: Lupinus albus
Source: MapMan bin assignment (PLAZA 5.0)

Genes assigned to this bin (5):
Lalb_Chr09g0326951, Lalb_Chr11g0072451, Lalb_Chr05g0217921, Lalb_Chr18g0060381, Lalb_Chr09g0326961

MapMan bin: Protein homeostasis > proteolysis > cysteine-type peptidase activities > C26-class gamma-glutamyl peptidase
Identifier: 19.4.1.5
Parent bin: Protein homeostasis > proteolysis > cysteine-type peptidase activities
